A KEGG organism pathway
Organism: Methanoculleus submarinus (Prokaryotes > Archaea > Methanobacteriota > Methanoculleus)
Projected from a reference pathway through KEGG orthologs, so not all of it need apply to this organism.

Reactions:
- 3-Chloro-2-methyldienelactone => 3-Chloro-2-methylmaleylacetate. 3-Chloro-2-methyldienelactone + H2O <=> 3-Chloro-2-methylmaleylacetate (R09220, EC 3.1.1.45). Catalysed by carboxymethylenebutenolidase: OH143_11290.
- 2-Chloro-5-methyl-cis-dienelactone => 2-Chloro-5-methylmaleylacetate. 2-Chloro-5-methyl-cis-dienelactone + H2O <=> 2-Chloro-5-methylmaleylacetate (R09222, EC 3.1.1.45). Catalysed by carboxymethylenebutenolidase: OH143_11290.

The pathway described above: Toluene degradation - Methanoculleus submarinus
KEGG pathway msum00623
Class: Metabolism > Xenobiotics biodegradation and metabolism
